# One carbon pool by folate - Leptospira tipperaryensis
KEGG pathway laj00670
Organism: Leptospira tipperaryensis (Prokaryotes > Bacteria > Spirochaetota > Leptospira)
Derived from the reference map by orthology, which does not show that the pathway is active here.
Class: Metabolism > Metabolism of cofactors and vitamins

C1-unit interconversion, prokaryotes (module M00140, partly present)
1) Tetrahydrofolate <=> 5,10-Methylenetetrahydrofolate. 5,10-Methylenetetrahydrofolate + Glycine + H2O <=> Tetrahydrofolate + L-Serine (R00945, EC 2.1.2.1). Catalysed by glycine hydroxymethyltransferase: glyA (A0128_05445).
2) 5,10-Methylenetetrahydrofolate <=> 5,10-Methenyltetrahydrofolate. 5,10-Methylenetetrahydrofolate + NADP+ <=> 5,10-Methenyltetrahydrofolate + NADPH (R01220, EC 1.5.1.5). Catalysed by methylenetetrahydrofolate dehydrogenase (NADP+) / methenyltetrahydrofolate cyclohydrolase: A0128_11135.
3) 5,10-Methenyltetrahydrofolate <=> 10-Formyltetrahydrofolate. 5,10-Methenyltetrahydrofolate + H2O <=> 10-Formyltetrahydrofolate + H+ (R01655, EC 3.5.4.9). Catalysed by methylenetetrahydrofolate dehydrogenase (NADP+) / methenyltetrahydrofolate cyclohydrolase: A0128_11135.
4) 10-Formyltetrahydrofolate <=> Tetrahydrofolate. Reaction R00943. No gene is listed for this step.

Further reactions
5-Methyltetrahydrofolate <=> Tetrahydrofolate. 5-Methyltetrahydrofolate + L-Homocysteine <=> Tetrahydrofolate + L-Methionine (R00946, EC 2.1.1.13). Catalysed by 5-methyltetrahydrofolate--homocysteine methyltransferase: metH (A0128_20705).
Tetrahydrofolate <=> 5,10-Methylenetetrahydrofolate. [Protein]-S8-aminomethyldihydrolipoyllysine + Tetrahydrofolate <=> Dihydrolipoylprotein + 5,10-Methylenetetrahydrofolate + Ammonia (R04125, EC 2.1.2.10). Catalysed by glycine cleavage system T protein (aminomethyltransferase): A0128_01655.
5,10-Methylenetetrahydrofolate => 5-Methyltetrahydrofolate. 5-Methyltetrahydrofolate + NAD+ <=> 5,10-Methylenetetrahydrofolate + NADH + H+ (R07168, EC 1.5.1.54). Catalysed by methylenetetrahydrofolate reductase (NADH): A0128_19365.
5,10-Methenyltetrahydrofolate => Folinic acid. Folinic acid <=> 5,10-Methenyltetrahydrofolate + H2O (R02300, EC 2.1.2.10). Catalysed by glycine cleavage system T protein (aminomethyltransferase): A0128_01655.
Folinic acid => 5,10-Methenyltetrahydrofolate. ATP + Folinic acid + H+ <=> ADP + Orthophosphate + 5,10-Methenyltetrahydrofolate (R02301, EC 6.3.3.2). Catalysed by 5-formyltetrahydrofolate cyclo-ligase: A0128_05545.
5,10-Methenyltetrahydrofolate => Tetrahydrofolate. 5'-Phosphoribosylglycinamide + 5,10-Methenyltetrahydrofolate + H2O <=> 5'-Phosphoribosyl-N-formylglycinamide + Tetrahydrofolate (R04326, EC 2.1.2.2). Catalysed by phosphoribosylglycinamide formyltransferase 1: A0128_10400.
10-Formyltetrahydrofolate => Tetrahydrofolate. L-Methionyl-tRNA + 10-Formyltetrahydrofolate <=> Tetrahydrofolate + N-Formylmethionyl-tRNA (R03940, EC 2.1.2.9). Catalysed by methionyl-tRNA formyltransferase: A0128_09890.
10-Formyltetrahydrofolate <=> Tetrahydrofolate. 10-Formyltetrahydrofolate + 5'-Phosphoribosylglycinamide <=> Tetrahydrofolate + 5'-Phosphoribosyl-N-formylglycinamide (R04325, EC 2.1.2.2). Catalysed by phosphoribosylglycinamide formyltransferase 1: A0128_10400.
10-Formyltetrahydrofolate <=> Tetrahydrofolate. 10-Formyltetrahydrofolate + 1-(5'-Phosphoribosyl)-5-amino-4-imidazolecarboxamide <=> Tetrahydrofolate + 1-(5'-Phosphoribosyl)-5-formamido-4-imidazolecarboxamide (R04560, EC 2.1.2.3). Catalysed by phosphoribosylaminoimidazolecarboxamide formyltransferase / IMP cyclohydrolase: purH (A0128_10405).

Modules complete in this genome
Glycine cleavage system (M00621)
